Organism: Oryza sativa ssp. indica
Source: MapMan bin assignment (PLAZA 5.0)

Genes assigned to this bin (6):
OsR498G0100339800.01, OsR498G0102253600.01, OsR498G0307023100.01, OsR498G0509960000.01, OsR498G0511029900.01, OsR498G1119296700.01

MapMan bin: Vesicle trafficking > post-Golgi trafficking > vesicle tethering > RAB-GTPase membrane association > RAB-GDI displacement factor (GDF) activities > B-G-class Rab-GDF protein
Identifier: 22.3.4.4.3.2
Parent bin: Vesicle trafficking > post-Golgi trafficking > vesicle tethering > RAB-GTPase membrane association > RAB-GDI displacement factor (GDF) activities
